# Protein modification > phosphorylation > CMGC protein kinase superfamily > CDK protein kinase families > protein kinase (CDK9)

Organism: Durio zibethinus
Source: MapMan bin assignment (PLAZA 5.0)

Genes assigned to this bin (24):
Duzib106G0265 Duzib248G0584 Duzib205G1782 Duzib264G1256 Duzib147G1197 Duzib170G0128 Duzib264G1001 Duzib147G1707 Duzib151G0833 Duzib177G0805 Duzib132G1096 Duzib068G0036 Duzib268G0256 Duzib187G1841 Duzib116G0830 Duzib132G0181 Duzib128G1917 Duzib052G0479 Duzib205G0341 Duzib248G1323 Duzib084G1048 Duzib177G1185 Duzib068G1344 Duzib213G0126

Identifier: 18.4.3.1.8
Parent bin: Protein modification > phosphorylation > CMGC protein kinase superfamily > CDK protein kinase families
